MapMan bin: Protein modification > phosphorylation > CMGC protein kinase superfamily > CDK protein kinase families > protein kinase (CDKA)
Species: Cucumis sativus L.
Database: MapMan bin assignment (PLAZA 5.0)
Identifier: 18.4.3.1.1
Parent bin: Protein modification > phosphorylation > CMGC protein kinase superfamily > CDK protein kinase families

Genes assigned to this bin (2):
- CsaV3_5G035600
- CsaV3_7G016240
